PpGpp biosynthesis in Anaerotruncus colihominis DSM 17241

Class: Purine metabolism. Proteins placed by automatic annotation (unreviewed entries).

Sub-pathway: ppGpp from GTP
Step 1 of 2: GTP diphosphokinase (EC 2.7.6.5). Genes: ANACOL_02905 (B0PEB6)
  GTP + ATP = guanosine 3'-diphosphate 5'-triphosphate + AMP [RHEA:22088]
